L-proline degradation into L-glutamate in Halarsenatibacter silvermanii

Class: Amino-acid degradation. Proteins placed by automatic annotation (unreviewed entries).

Sub-pathway: L-glutamate from L-proline
Step 2 of 2: L-glutamate gamma-semialdehyde dehydrogenase (EC 1.2.1.88). Genes: SAMN04488692_10161 (A0A1G9H065)
  L-glutamate 5-semialdehyde + NAD(+) + H2O = L-glutamate + NADH + 2 H(+) [RHEA:30235]
